L-histidine degradation into L-glutamate in Nestor notabilis

Class: Amino-acid degradation. Proteins placed by automatic annotation (unreviewed entries).

Sub-pathway: N-formimidoyl-L-glutamate from L-histidine
Step 1 of 3: histidine ammonia-lyase (EC 4.3.1.3). Genes: N333_08768 (A0A091RXN7)
  L-histidine = trans-urocanate + NH4(+) [RHEA:21232]
Step 3 of 3: imidazolonepropionase (EC 3.5.2.7). Genes: N333_08769 (A0A091SU95)
  4-imidazolone-5-propanoate + H2O = N-formimidoyl-L-glutamate [RHEA:23660]

Not placed at a step:
Other members. Genes: N333_00672 (A0A091T8S0)
